One subsystem of Psolitum (Penicillium-GEMs), a genome-scale metabolic model of Penicillium solitum: 6 reactions and 7 genes.
The model file names no subsystems; reactions are grouped by the subsystem or pathway that their identifiers have in BiGG, VMH, KEGG or MetaCyc, so a group may be only a fragment of its pathway.

1. no name ENZRXN-15059
   H+ + norsolorinate + NADPH => NADP+ + (1'S)-averantin  (CCO-CYTOSOL)
   Genes: PENSP10T00000003718 or PENSP10T00000008933

2. no name ENZRXN-15060
   (1'S)-averantin + NADPH + oxygen + H+ => (1'S,5'S)-hydroxyaverantin + NADP+ + H2O  (CCO-CYTOSOL)
   Genes: PENSP10T00000000772

3. no name ENZRXN-15065
   NAD+ + (1'S,5'S)-hydroxyaverantin => H+ + NADH + 5'-oxoaverantin  (CCO-CYTOSOL)
   Genes: PENSP10T00000000689 or PENSP10T00000007710

4. no name ENZRXN-15067
   5'-oxoaverantin + H+ => H2O + (1'S,5'S)-averufin  (CCO-CYTOSOL)
   Genes: PENSP10T00000000203 or PENSP10T00000006800

5. no name ENZRXN-15061
   (1'S)-averantin + NADPH + H+ + oxygen => NADP+ + H2O + (1'S,5'R)-hydroxyaverantin  (CCO-CYTOSOL)
   Genes: PENSP10T00000000772

6. no name ENZRXN-15066
   NAD+ + (1'S,5'R)-hydroxyaverantin => NADH + 5'-oxoaverantin + H+  (CCO-CYTOSOL)
   Genes: PENSP10T00000000689 or PENSP10T00000007710

Genes: PENSP10T00000000689, PENSP10T00000007710, PENSP10T00000000772, PENSP10T00000003718, PENSP10T00000008933, PENSP10T00000000203, PENSP10T00000006800

Subsystem: (1'S,5'S)-averufin biosynthesis